FMN biosynthesis in Hymenobacter qilianensis

Class: Cofactor biosynthesis. Proteins placed by automatic annotation (unreviewed entries).

Sub-pathway: FMN from riboflavin (ATP route)
Step 1 of 1: riboflavin kinase (EC 2.7.1.26); FAD synthase (EC 2.7.7.2). Genes: H9L05_12340 (A0A7H0GRM5)
  riboflavin + ATP = FMN + ADP + H(+) [RHEA:14357]
  FMN + ATP + H(+) = FAD + diphosphate [RHEA:17237]
